Biosynthesis of various plant secondary metabolites - Candidatus Bathyarchaeota archaeon BA2
KEGG pathway barb00999
Organism: Candidatus Bathyarchaeota archaeon BA2 (Prokaryotes > Archaea > Bathyarchaeota > unclassified Bathyarchaeota)
Projected from a reference pathway through KEGG orthologs, so not all of it need apply to this organism.
Only part of this genome's gene assignments is listed here.
Class: Metabolism > Biosynthesis of other secondary metabolites

Reactions:
* L-Methionine => S-Adenosyl-L-methionine. Orthophosphate + Diphosphate + S-Adenosyl-L-methionine <=> ATP + L-Methionine + H2O (R00177, EC 2.5.1.6). Catalysed by S-adenosylmethionine synthetase: mat (AOA66_0588).
* 3-Dehydroshikimate => 3,5-Dehydroshikimate. 3-Dehydroshikimate + NADP+ <=> 3,5-Dehydroshikimate + NADPH + H+ (R12885, EC 1.1.1.25). Catalysed by shikimate dehydrogenase: aroE (AOA66_0833).
